Fe-Mo cofactor biosynthesis in Ethanoligenens harbinense YUAN-3

Class: Cofactor biosynthesis. Proteins placed by automatic annotation (unreviewed entries).

Other members. Genes: Ethha_2318 (E6U4U5), Ethha_1562 (E6U879)
